Neomycin, kanamycin and gentamicin biosynthesis - Trypanosoma cruzi
KEGG pathway tcr00524
Organism: Trypanosoma cruzi (Eukaryotes > Protists > Euglenozoa > Kinetoplasts)
Derived from the reference map by orthology, which does not show that the pathway is active here.
Class: Metabolism > Biosynthesis of other secondary metabolites

[Reactions]
D-Glucose => D-Glucose 6-phosphate. ATP + D-Glucose <=> ADP + D-Glucose 6-phosphate (R00299, EC 2.7.1.1, 2.7.1.2). Catalysed by hexokinase: 508951.20, 510121.20; glucokinase: 510187.100.
